Vesicle trafficking > Golgi-ER retrograde trafficking > Coat protein I (COPI) coatomer machinery > coat protein complex > cargo adaptor F-subcomplex > subunit delta
Hordeum vulgare, MapMan bin assignment (PLAZA 5.0)

Identifier: 22.2.1.1.4.3
Parent bin: Vesicle trafficking > Golgi-ER retrograde trafficking > Coat protein I (COPI) coatomer machinery > coat protein complex > cargo adaptor F-subcomplex

Genes assigned to this bin (2):
- Horvu_MOREX_1H01G395800
- Horvu_MOREX_3H01G539500
